# Photosynthesis > photophosphorylation > chlororespiration > NADH dehydrogenase-like (NDH) complex > subcomplex A > component NdhL

Organism: Brassica rapa
Source: MapMan bin assignment (PLAZA 5.0)

Genes assigned to this bin (2):
- BraA02t06739Z
- BraA07t31278Z

Identifier: 1.1.8.1.2.5
Parent bin: Photosynthesis > photophosphorylation > chlororespiration > NADH dehydrogenase-like (NDH) complex > subcomplex A
